alpha-Linolenic acid metabolism - Corynebacterium auris
KEGG pathway caui00592
Organism: Corynebacterium auris (Prokaryotes > Bacteria > Actinomycetota > Corynebacterium)
Derived from the reference map by orthology, which does not show that the pathway is active here.
Only part of this genome's gene assignments is listed here.
Class: Metabolism > Lipid metabolism

## Reactions
- OPC8-CoA => trans-2-Enoyl-OPC8-CoA. OPC8-CoA + FAD <=> trans-2-Enoyl-OPC8-CoA + FADH2 (R07888, EC 1.3.3.6). Catalysed by acyl-CoA oxidase: acrC (CAURIS_07740).
- OPC6-CoA => trans-2-Enoyl-OPC6-CoA. OPC6-CoA + FAD <=> trans-2-Enoyl-OPC6-CoA + FADH2 (R07892, EC 1.3.3.6). Catalysed by acyl-CoA oxidase: acrC.
- OPC4-CoA => trans-2-Enoyl-OPC4-CoA. OPC4-CoA + FAD <=> trans-2-Enoyl-OPC4-CoA + FADH2 (R07896, EC 1.3.3.6). Catalysed by acyl-CoA oxidase: acrC.
